NAD(+) biosynthesis in Hylemonella gracilis ATCC 19624

Class: Cofactor biosynthesis. Proteins placed by automatic annotation (unreviewed entries).

Sub-pathway: iminoaspartate from L-aspartate (oxidase route)
Step 1 of 1: L-aspartate oxidase (EC 1.4.3.16). Genes: HGR_12052 (F3KVC3)
  L-aspartate + O2 = iminosuccinate + H2O2 [RHEA:25876]

Sub-pathway: quinolinate from L-kynurenine
Step 2 of 3: kynureninase (EC 3.7.1.3). Genes: kynU (HGR_07816, F3KSY4)
  3-hydroxy-L-kynurenine + H2O = 3-hydroxyanthranilate + L-alanine + H(+) [RHEA:25143]
  L-kynurenine + H2O = anthranilate + L-alanine + H(+) [RHEA:16813]

Sub-pathway: quinolinate from iminoaspartate
Step 1 of 1: quinolinate synthase (EC 2.5.1.72). Genes: HGR_01814 (F3KPK3)
  iminosuccinate + dihydroxyacetone phosphate = quinolinate + phosphate + 2 H2O + H(+) [RHEA:25888]

Sub-pathway: nicotinate D-ribonucleotide from quinolinate
Step 1 of 1: nicotinate-nucleotide diphosphorylase (carboxylating) (EC 2.4.2.19). Genes: HGR_01809 (F3KPK2)
  nicotinate beta-D-ribonucleotide + CO2 + diphosphate = quinolinate + 5-phospho-alpha-D-ribose 1-diphosphate + 2 H(+) [RHEA:12733]

Sub-pathway: deamido-NAD(+) from nicotinate D-ribonucleotide
Step 1 of 1: nicotinate-nucleotide adenylyltransferase (EC 2.7.7.18). Genes: nadD (HGR_00445, F3KNU4)
  nicotinate beta-D-ribonucleotide + ATP + H(+) = deamido-NAD(+) + diphosphate [RHEA:22860]

Sub-pathway: NAD(+) from deamido-NAD(+) (L-Gln route)
Step 1 of 1: NAD(+) synthase (glutamine-hydrolyzing) (EC 6.3.5.1). Genes: nadE (HGR_11608, F3KV36)
  deamido-NAD(+) + L-glutamine + ATP + H2O = L-glutamate + AMP + diphosphate + NAD(+) + H(+) [RHEA:24384]
